Organism: Choanephora cucurbitarum. Proteins placed by automatic annotation (unreviewed entries).

Sub-pathway: D-glucuronate from myo-inositol
Step 1 of 1: inositol oxygenase (EC 1.13.99.1). Genes: MIOX1 (A0J61_06155, A0A1C7N9P8)
  myo-inositol + O2 = D-glucuronate + H2O + H(+) [RHEA:23696]

Pathway: myo-inositol degradation into D-glucuronate (polyol metabolism) in Choanephora cucurbitarum.
